Organism: Copranaerobaculum intestinale. Proteins placed by automatic annotation (unreviewed entries).

Sub-pathway: D-ribose 5-phosphate from beta-D-ribopyranose
Step 2 of 2: ribokinase (EC 2.7.1.15). Genes: rbsK (GSF08_06245, A0A6N8U643)
  D-ribose + ATP = D-ribose 5-phosphate + ADP + H(+) [RHEA:13697]

Pathway: D-ribose degradation (carbohydrate metabolism) in Copranaerobaculum intestinale.
